Propanoyl-CoA degradation in Chlorella variabilis

Class: Metabolic intermediate metabolism. Proteins placed by automatic annotation (unreviewed entries).

Sub-pathway: succinyl-CoA from propanoyl-CoA
Step 1 of 3: propionyl-CoA carboxylase (EC 6.4.1.3). Genes: CHLNCDRAFT_55993 (E1Z6R1)
  propanoyl-CoA + hydrogencarbonate + ATP = (S)-methylmalonyl-CoA + ADP + phosphate + H(+) [RHEA:23720]
